# Virion - Rotavirus - Phalacrocorax aristotelis (European shag)
KEGG pathway parx03271
Organism: Phalacrocorax aristotelis (European shag) (Eukaryotes > Animals > Birds > other Neoaves)
Genes are placed on KEGG's reference pathway by orthology. The organism may not use every step.
Only part of this genome's gene assignments is listed here.
Class: Genetic Information Processing > Information processing in viruses

Genes:
ITGB1 (142052430): integrin beta 1 [K05719]
ITGA2 (142050049): integrin alpha 2 [K06481]
